A KEGG organism pathway
Organism: Acidianus ambivalens (Prokaryotes > Archaea > Thermoproteota > Acidianus)
Projected from a reference pathway through KEGG orthologs, so not all of it need apply to this organism.

## Genes
D1866_00930: DEAD/DEAH box helicase [K10844; EC 5.6.2.3]
D1866_12060: multidrug MFS transporter [K10848; EC 3.1.-.-]
D1866_01135: DNA polymerase sliding clamp [K04802]
pcn (D1866_11390): proliferating cell nuclear antigen (pcna) [K04802]
D1866_11435: DNA polymerase sliding clamp [K04802]
D1866_10805: ATP-dependent DNA ligase [K10747; EC 6.5.1.1, 6.5.1.6, 6.5.1.7]

Name of this pathway: Nucleotide excision repair - Acidianus ambivalens
KEGG pathway aamb03420
Class: Genetic Information Processing > Replication and repair

Nucleotide excision repair (NER) is a mechanism to recognize and repair bulky DNA damage caused by compounds, environmental carcinogens, and exposure to UV-light. In humans hereditary defects in the NER pathway are linked to at least three diseases: xeroderma pigmentosum (XP), Cockayne syndrome (CS), and trichothiodystrophy (TTD). The repair of damaged DNA involves at least 30 polypeptides within two different sub-pathways of NER known as transcription-coupled repair (TCR-NER) and global genome repair (GGR-NER). TCR refers to the expedited repair of lesions located in the actively transcribed strand of genes by RNA polymerase II (RNAP II). In GGR-NER the first step of damage recognition involves XPC-hHR23B complex together with XPE complex (in prokaryotes, uvrAB complex). The following steps of GGR-NER and TCR-NER are similar.
